Organism: Setaria viridis
Source: MapMan bin assignment (PLAZA 5.0)

Genes assigned to this bin (1):
- LOC117837554 (small ribosomal subunit protein bS6c)

MapMan bin: Protein biosynthesis > organelle machinery > plastidial ribosome > small ribosomal subunit proteome > component psRPS6
Identifier: 17.7.2.2.6
Parent bin: Protein biosynthesis > organelle machinery > plastidial ribosome > small ribosomal subunit proteome
